Target: IGLV5-45
Organism: Homo sapiens
Evidence: text mining, prediction, high-throughput screens or automatic expansion of pathway diagrams; not curated as such by hand
Identifier: A0A087WSX0
Protein name: Immunoglobulin lambda variable 5-45

Text-mined or predicted regulation:
1. Transcription factors without a cited paper, each regulates transcription of IGLV5-45: CTCF, EGR1, ZNF263 [PAZAR, DoRothEA confidence D]

Intercellular roles and location: cell surface, ecm, extracellular, plasma membrane, secreted